EMBL GEMs Nocardiopsis flavescens CGMCC 4 5723: Purine metabolism
Organism: Nocardiopsis flavescens CGMCC 4 5723
3 reactions and 3 genes.
The model file names no subsystems; reactions are grouped by the subsystem or pathway that their identifiers have in BiGG, VMH, KEGG or MetaCyc, so a group may be only a fragment of its pathway.

1. Allantoin transport in via proton symport
   Allantoin [extracellular space] + H+ [extracellular space] <-> Allantoin [cytosol] + H+ [cytosol]
   Genes: WP_073382411.1

2. Gnnuc, EC 3.2.2.8
   Guanosine + H2O -> Guanine + D-Ribose  (cytosol)
   Genes: WP_073383939.1

3. Nucleoside diphosphate kinase  ATPIDP, EC 2.7.4.6
   ATP + IDP -> ADP + ITP  (cytosol)
   Genes: WP_073380489.1

Genes: WP_073382411.1, WP_073383939.1, WP_073380489.1